Lipid IV(A) biosynthesis in Fuerstiella marisgermanici

Class: Glycolipid biosynthesis. Proteins placed by automatic annotation (unreviewed entries).

Sub-pathway: lipid IV(A) from (3R)-3-hydroxytetradecanoyl-[acyl-carrier-protein] and UDP-N-acetyl-alpha-D-glucosamine
Step 2 of 6: UDP-3-O-acyl-N-acetylglucosamine deacetylase (EC 3.5.1.108). Genes: lpxC (Fuma_02099, A0A1P8WEK8)
  a UDP-3-O-[(3R)-3-hydroxyacyl]-N-acetyl-alpha-D-glucosamine + H2O = a UDP-3-O-[(3R)-3-hydroxyacyl]-alpha-D-glucosamine + acetate [RHEA:67816]
Step 6 of 6: tetraacyldisaccharide 4'-kinase (EC 2.7.1.130). Genes: lpxK (Fuma_04625, A0A1P8WLN7)
  a lipid A disaccharide + ATP = a lipid IVA + ADP + H(+) [RHEA:67840]
